A KEGG organism pathway
Organism: Weissella koreensis (Prokaryotes > Bacteria > Bacilli > Weissella)
Derived from the reference map by orthology, which does not show that the pathway is active here.

Interactions and regulation (reference wiring, genes placed by orthology)
  WKK_05205 [ptsI] activates WKK_05200 [ptsH] by phosphorylation.
  WKK_05200 [ptsH] activates the complex of WKK_01825 [manZ] + WKK_01830 [manY] + WKK_01835 [manX] by phosphorylation.
  The complex of WKK_01825 [manZ] + WKK_01830 [manY] + WKK_01835 [manX] is linked to D-Mannose 6-phosphate (relation type not given).
  D-Mannose is linked to the complex of WKK_01825 [manZ] + WKK_01830 [manY] + WKK_01835 [manX] (relation type not given).

Genes
  WKK_05205: phosphoenolpyruvate--protein phosphatase [K08483; EC 2.7.3.9]
  WKK_05200: phosphocarrier protein HPr [K02784]
  WKK_01835: phosphotransferase system, mannose/fructose-specific component IIA [K02794; EC 2.7.1.191]
  WKK_01830: PTS system mannose-specific transporter subunit IIC [K02795]
  WKK_01825: mannose-specific PTS system component IID [K02796]

The pathway described above: Phosphotransferase system (PTS) - Weissella koreensis
KEGG pathway wko02060
Class: Environmental Information Processing > Membrane transport
